# Lipid metabolism > sphingolipid biosynthesis > delta-4 sphingolipid desaturase (DSD)

Organism: Carpinus fangiana
Source: MapMan bin assignment (PLAZA 5.0)

Genes assigned to this bin (2):
- Cfa021982
- Cfa000422

Identifier: 5.4.5
Parent bin: Lipid metabolism > sphingolipid biosynthesis
